L-lysine biosynthesis via AAA pathway in Ruegeria denitrificans

Class: Amino-acid biosynthesis. Proteins placed by automatic annotation (unreviewed entries).

Sub-pathway: L-lysine from L-alpha-aminoadipate (fungal route)
Step 3 of 3: saccharopine dehydrogenase (NAD(+), L-lysine-forming) (EC 1.5.1.7). Genes: RUE5091_02886 (A0A0P1IDH5)
  L-saccharopine + NAD(+) + H2O = L-lysine + 2-oxoglutarate + NADH + H(+) [RHEA:12440]
